Organism: Oryza sativa japonica
Source: OryzaCyc PMN 17 (computationally predicted pathway/genome database)

Reaction steps:
1. dioxygen + myo-inositol => aldehydo-D-glucuronate + H+ + H2O (EC 1.13.99.1)
   enzyme: inositol oxygenase, encoded by Os06g0561000
2. aldehydo-D-glucuronate + NADPH + H+ => L-gulonate + NADP+ (EC 1.1.1.19)
   no enzyme is linked to this step in the database
3. L-gulonate + H+ <=> L-gulono-1,4-lactone + H2O (EC 3.1.1.17)
   no enzyme is linked to this step in the database
4. L-gulono-1,4-lactone + 2 Cytochromes-C-Oxidized => L-ascorbate + 2 Cytochromes-C-Reduced + 3 H+ (EC 1.3.2)
   no enzyme is linked to this step in the database

Genes (1): Os06g0561000

This is the pathway L-ascorbate biosynthesis VI (plants, myo-inositol pathway)

Identifier: PWY-8142
Pathway class: Ascorbate Biosynthesis
References: PMID 18460785, 9620799, 12954627, 14976233, 12590116, 32252624

Summary:
General Background L-ascorbate (ascorbic acid, vitamin C) is a reducing agent and antioxidant biosynthesized by plants, eukaryotic algae, some bacteria and many, but not all vertebrates.L-ascorbate is an essential vitamin in the diet of humans, non-human primates and certain other vertebrates that cannot biosynthesize it. These species rely on mechanisms for efficient uptake and recycling of this vitamin (see pathway ascorbate recycling (cytosolic)). A deficiency of vitamin C leads to the disorder scurvy. L-ascorbate is used in the pharmaceutical industry for the production of vitamin supplements, cosmetics and therapeutic preparations. It is also used in the food, beverage and animal feed industries. Reviewed in [PMID 16516325, 17222174]. In photosynthesizing plants and eukaryotic algae L-ascorbate has roles in metabolism, electron transport, the cell cycle and responses to pathogens and abiotic stress. When coupled with its redox system, the ascorbate/glutathione cycle, L-ascorbate can effectively regulate cellular hydrogen peroxide levels (see pathway ascorbate glutathione cycle) [PMID 18460785]. Interestingly, Cyanobacteriota do not possess any of the known enzymes for ascorbate biosynthesis, and minimize photo-oxidative stress using alternative mechanisms, such as peroxiredoxins, catalases and glutathione peroxidases, suggesting that the use of ascorbate evolved after the endosymbiotic acquisition of a cyanobacterial ancestor by a non-photosynthetic eukaryote [PMID 23109712, 25768426]. Ascorbate Biosynthesis in Plants Four different pathways for the biosynthesis of L-ascorbate have been described in plants. • The first plant pathway was suggested in 1998 by Wheeler et al [PMID 9620799]. The pathway starts from GDP-α-D-mannose and proceeds via the key intermediates L-galactopyranose and L-galactono-1,4-lactone (see L-ascorbate biosynthesis I (plants, L-galactose pathway)). • A second pathway, known as the L-gulose pathway, also starts with GDP-α-D-mannose. However, that pathway proceeds via the key intermediates L-gulopyranose and L-gulono-1,4-lactone [PMID 12954627] (see L-ascorbate biosynthesis II (plants, L-gulose pathway)). • A third pathway was described from Fragaria x ananassa (strawberry). In that pathway L-ascorbate is formed from L-galactono-1,4-lactone, as in the first pathway. However, the pathway starts from D-galacturonate, and proceeds via L-galactonate [PMID 13363799, 12524550]. Tracer and feeding studies have also shown conversion of 6-O-methyl-β-D-galacturonate to L-ascorbate. (see L-ascorbate biosynthesis VII (plants, D-galacturonate pathway)). • A fourth pathway suggested that myo-inositol can also be channeled towards the production of L-ascorbate via EC 1.13.99.1, based on the effect of overexpressing the AT4G26260 gene. According to that proposal, D-glucuronate is reduced to L-gulonate, which is converted to L-ascorbate via L-gulono-1,4-lactone [PMID 14976233] (see L-ascorbate biosynthesis VI (plants, myo-inositol pathway)). About This Pathway A metabolic profiling analysis of Arabidopsis thaliana has shown the presence of L-gulonate, a known intermediate of vertebrate L-ascorbate biosynthesis [PMID 12590116]. A paper published in 2004 reported that L-ascorbate levels increased 2- to 3-fold in homozygous Arabidopsis thaliana lines overexpressing the AT4G26260 gene, which encodes EC 1.13.99.1, prompting the suggestion that this enzyme may be involved in L-ascorbate biosynthesis in plants rather than UDP-sugar biosynthesis [PMID 14976233]. Very similar results were obtained with tomato, where over-expression of the MIOX4 gene resulted in a significant increase in total ascorbate in leaves and red fruits [PMID 32252624]. The proposed pathway, which is shown here, involves three additional enzymes, two of which, EC 1.1.1.19, and EC 3.1.1.17, have not been reported from plants. Thus, the pathway is still speculative. A more recent study has shown that in tomato the overexpression of AT4G26260 led to increased expression of the genes encoding L-ascorbate biosynthesis I (plants, L-galactose pathway). Thus, it is possible that the contribution of myo-inositol and EC 1.13.99.1 to L-ascorbate biosynthesis is implemented via enhancing a different pathway [PMID 32252624].
